TCA cycle II (plants and fungi)

Organism: Cannabis sativa Purple Kush
Source: Csativa_pkCyc enzyme list, placed on PMN pathways by enzyme name (computationally predicted pathway/genome database)

Identifier: PWY-5690
Synonyms: TCA cycle -- aerobic respiration; tricarboxylic acid cycle; citric acid cycle; Szent-Gyorgyi-Krebs cycle; Krebs cycle
Pathway class: TCA cycle
Part of: superpathway of cytosolic glycolysis (plants), pyruvate dehydrogenase and TCA cycle
Evidence in the reference record: computational

Summary (from the reference record of this pathway):
One of the main differences between the eukaryotic TCA cycle (described in this pathway) and the prokaryotic TCA cycle I (prokaryotic) is that the later contains an alternative route between (S)-malate and oxaloacetate, catalyzed by the enzyme malate:quinone oxidoreductase (EC 1.1.99.16). That enzyme is found in some bacteria, but is absence from most eukaryotes, in which the reaction is catalyzed only by the mitochondrial malate dehydrogenase (EC 1.1.1.37). Another difference concerns the enzyme isocitrate dehydrogenase. Prokaryotes possess only an isocitrate dehydrogenase (NADP-dependent) form, which supports both respiration via the TCA cycle and glutamate biosynthesis for anabolic reactions. Eukaryotes, on the other hand, have two types of the enzyme - NADP-dependent forms (EC 1.1.1.42) and NAD-dependent forms (EC 1.1.1.41). It has been shown that the NADP-dependent enzymes are involved primarily in glutamate biosynthesis, while the NAD-dependent enzymes are involved in respiration [PMID 2198251].

Reaction steps:
1. fumarate + H2O <=> (S)-malate (EC 4.2.1.2; FUMHYDR-RXN)
   enzyme: fumarase C, encoded by PK12538.1
   follows step 9
2. (S)-malate + NAD+ <=> oxaloacetate + NADH + H+ (EC 1.1.1.37; MALATE-DEH-RXN)
   enzyme: malate dehydrogenase, encoded by PK24404.1, PK11345.1, PK10261.1, PK24009.1, PK27058.1, PK03483.1, PK23288.1, PK21333.1, PK23367.1, PK03151.1, PK14817.1, PK15071.1, PK07525.1
3. acetyl-CoA + H2O + oxaloacetate => citrate + coenzyme A + H+ (EC 2.3.3.3, 2.3.3.16, 2.3.3.1; CITSYN-RXN)
   enzyme: citrate synthase, encoded by PK00060.1, PK20595.1, PK16841.1, PK08665.1
4. citrate <=> cis-aconitate + H2O (EC 4.2.1.3; ACONITATEDEHYDR-RXN)
   enzyme: aconitase, encoded by PK28678.1, PK06549.1
5. cis-aconitate + H2O <=> D-threo-isocitrate (EC 4.2.1.3; ACONITATEHYDR-RXN)
   enzyme: aconitase, encoded by PK28678.1, PK06549.1
6. NAD+ + D-threo-isocitrate => 2-oxoglutarate + NADH + CO2 (EC 1.1.1.286, 1.1.1.41; ISOCITRATE-DEHYDROGENASE-NAD+-RXN)
   enzyme: isocitrate dehydrogenase, encoded by PK08254.1, PK13601.1, PK25075.1, PK06457.1, PK26185.1, PK29266.1, PK12344.1, PK20563.1
7. 2-oxoglutarate + coenzyme A + NAD+ => succinyl-CoA + CO2 + NADH (EC 1.2.1.105; 2OXOGLUTARATEDEH-RXN)
   no enzyme is linked to this step in the database
8. succinyl-CoA + ADP + phosphate <=> succinate + coenzyme A + ATP (EC 6.2.1.5; SUCCCOASYN-RXN)
   enzyme: succinyl-CoA synthetase, encoded by PK25392.1, PK07285.1, PK18725.1, PK23303.1
9. an electron-transfer quinone + succinate [in] <=> an electron-transfer quinol + fumarate [in] (EC 1.3.5.1; RXN-14971; location: inner membrane (sensu Gram-negative Bacteria))
   enzyme: succinate dehydrogenase, encoded by PK09465.1, PK08309.1, PK19928.1, PK13968.1, PK03603.1, PK20779.1, PK27887.1, PK12166.1, PK15808.1, PK23530.1, PK19294.1, PK09248.1, PK01080.1, PK15801.1, PK14021.1, PK15435.1

Genes (48): PK12538.1, PK24404.1, PK11345.1, PK10261.1, PK24009.1, PK27058.1, PK03483.1, PK23288.1, PK21333.1, PK23367.1, PK03151.1, PK14817.1, PK15071.1, PK07525.1, PK00060.1, PK20595.1, PK16841.1, PK08665.1, PK28678.1, PK06549.1, PK08254.1, PK13601.1, PK25075.1, PK06457.1, PK26185.1, PK29266.1, PK12344.1, PK20563.1, PK25392.1, PK07285.1, PK18725.1, PK23303.1, PK09465.1, PK08309.1, PK19928.1, PK13968.1, PK03603.1, PK20779.1, PK27887.1, PK12166.1, PK15808.1, PK23530.1, PK19294.1, PK09248.1, PK01080.1, PK15801.1, PK14021.1, PK15435.1
